Peptidoglycan biosynthesis in Phototrophicus methaneseepsis

Class: Cell wall biogenesis. Proteins placed by automatic annotation (unreviewed entries).

Member: D-alanine--D-alanine ligase (EC 6.3.2.4). Genes: ddl (G4Y79_13265, A0A7S8ICM1)
  2 D-alanine + ATP = D-alanyl-D-alanine + ADP + phosphate + H(+) [RHEA:11224]
Member: UDP-N-acetylmuramate dehydrogenase (EC 1.3.1.98). Genes: murB (G4Y79_19875, A0A7S8E7X0)
  UDP-N-acetyl-alpha-D-muramate + NADP(+) = UDP-N-acetyl-3-O-(1-carboxyvinyl)-alpha-D-glucosamine + NADPH + H(+) [RHEA:12248]
Member: UDP-N-acetylmuramoyl-L-alanine--D-glutamate ligase (EC 6.3.2.9). Genes: murD (G4Y79_19905, A0A7S8IE05)
  UDP-N-acetyl-alpha-D-muramoyl-L-alanine + D-glutamate + ATP = UDP-N-acetyl-alpha-D-muramoyl-L-alanyl-D-glutamate + ADP + phosphate + H(+) [RHEA:16429]
Member: UDP-N-acetylglucosamine 1-carboxyvinyltransferase (EC 2.5.1.7). Genes: murA (G4Y79_14990, A0A7S8E5Z3)
  phosphoenolpyruvate + UDP-N-acetyl-alpha-D-glucosamine = UDP-N-acetyl-3-O-(1-carboxyvinyl)-alpha-D-glucosamine + phosphate [RHEA:18681]
Member: UDP-N-acetylmuramate--L-alanine ligase (EC 6.3.2.8). Genes: murC (G4Y79_19880, A0A7S8E7S8)
  UDP-N-acetyl-alpha-D-muramate + L-alanine + ATP = UDP-N-acetyl-alpha-D-muramoyl-L-alanine + ADP + phosphate + H(+) [RHEA:23372]
Member: phospho-N-acetylmuramoyl-pentapeptide-transferase (EC 2.7.8.13). Genes: mraY (G4Y79_19910, A0A7S8ICV4)
  UDP-N-acetyl-alpha-D-muramoyl-L-alanyl-gamma-D-glutamyl-meso-2,6-diaminopimeloyl-D-alanyl-D-alanine + di-trans,octa-cis-undecaprenyl phosphate = di-trans,octa-cis-undecaprenyl diphospho-N-acetyl-alpha-D-muramoyl-L-alanyl-D-glutamyl-meso-2,6-diaminopimeloyl-D-alanyl-D-alanine + UMP [RHEA:28386]
Member: undecaprenyldiphospho-muramoylpentapeptide beta-N-acetylglucosaminyltransferase (EC 2.4.1.227). Genes: murG (G4Y79_19895, A0A7S8IDV7)
  di-trans,octa-cis-undecaprenyl diphospho-N-acetyl-alpha-D-muramoyl-L-alanyl-D-glutamyl-meso-2,6-diaminopimeloyl-D-alanyl-D-alanine + UDP-N-acetyl-alpha-D-glucosamine = di-trans,octa-cis-undecaprenyl diphospho-[N-acetyl-alpha-D-glucosaminyl-(1->4)]-N-acetyl-alpha-D-muramoyl-L-alanyl-D-glutamyl-meso-2,6-diaminopimeloyl-D-alanyl-D-alanine + UDP + H(+) [RHEA:31227]
Other members. Genes: murJ (G4Y79_14210, A0A7S8E5Q4), G4Y79_16070 (A0A7S8E6E8), murJ (G4Y79_21140, A0A7S8E885), G4Y79_00295 (A0A7S8E9R1), G4Y79_01725 (A0A7S8EA06), G4Y79_01675 (A0A7S8EA12), G4Y79_05925 (A0A7S8EBH5), G4Y79_10970 (A0A7S8EDB8), G4Y79_17355 (A0A7S8IDK4), murE (G4Y79_19735, A0A7S8IDU7), murJ (G4Y79_23195, A0A7S8IF48)
